Protein modification > phosphorylation > TKL protein kinase superfamily > MLK protein kinase families > protein kinase (MLK-PP2C)
Spirodela polyrhiza, MapMan bin assignment (PLAZA 5.0)

Identifier: 18.4.1.31.3
Parent bin: Protein modification > phosphorylation > TKL protein kinase superfamily > MLK protein kinase families

Genes assigned to this bin (1):
- Spipo18G0034200
